RNA degradation - Brucella suis 1330
KEGG pathway bsi03018
Organism: Brucella suis 1330 (Prokaryotes > Bacteria > Alphaproteobacteria > Brucella)
Genes are placed on KEGG's reference pathway by orthology. The organism may not use every step.
Class: Genetic Information Processing > Folding, sorting and degradation

## Genes
  BS1330_I1830: dinucleoside polyphosphate hydrolase [K08311; EC 3.6.1.-]
  BS1330_I0908: ribonuclease Rne/Rng domain-containing protein [K08300; EC 3.1.26.12]
  eno (BS1330_I1128): phosphopyruvate hydratase [K01689; EC 4.2.1.11]
  pnp (BS1330_I2163): polynucleotide phosphorylase/polyadenylase [K00962; EC 2.7.7.8]
  BS1330_I1048: DEAD-box ATP dependent DNA helicase [K11927; EC 5.6.2.7]
  BS1330_II0600: VacB/RNase II family exoribonuclease [K12573; EC 3.1.13.1]
  BS1330_I0124: DEAD-box ATP dependent DNA helicase [K05592; EC 5.6.2.7]
  rho (BS1330_I2058): transcription termination factor Rho [K03628]
  BS1330_I0813: metallo-beta-lactamase family protein [K12574; EC 3.1.-.-]
  dnaK (BS1330_I2119): molecular chaperone DnaK [K04043]
  groEL (BS1330_II0192): chaperonin GroEL [K04077; EC 5.6.1.7]
  hfq (BS1330_I1107): RNA-binding protein Hfq [K03666]
  ppk (BS1330_I0744): polyphosphate kinase [K00937; EC 2.7.4.1]
  BS1330_I0298: hypothetical protein [K22468; EC 2.7.4.34]
  BS1330_I1547: polyA polymerase family protein [K00970; EC 2.7.7.19]
